Vesicle-mediated transport

Organism: Drosophila melanogaster
Source: Reactome R-DME-5653656

Inferred computationally, by protein orthology, from the curated human pathway; names of forms and residue numbers follow that pathway's proteins.

Sub-pathways:
- Membrane Trafficking

Genes (sub-pathways included) (347): 14-3-3epsilon, AP-1-2beta, AP-1gamma, AP-1mu, AP-1sigma, AP-2alpha, AP-2mu, AP-2sigma, Acp76A, Agpat3, Agpat4, Akt, Alp1, Alp10, Alp11, Alp12, Alp13, Alp2, Alp4, Alp5, Alp6, Alp7, Alp8, Alp9, Als2, Amph, Ank, Arf1, Arf4, Arf6, ArfGAP1, ArfGAP3, Arfip, Arfrp1, Arl1, Arp1, Arp10, Arp2, Arp3, Arpc1, Arpc2, Arpc3A, Arpc4, Arpc5, Arr1, Arr2, Atg8a, Bet1, Bet3, Bet5, BicD, Blos1, CAP, CG10435, CG10505, CG10657, CG1116, CG11396, CG11898, CG12290, CG17883, CG18278, CG18659, CG31528, CG31792, CG31793, CG32683, CG3309, CG3652, CG4880, CG4953, CG5174, CG5510, CG5934, CG7565, CG7627, CG8155, CG8176, CG9067, CG9095, CG9132, CG9175, CG9270, CG9536, CHMP2B, CHOp24, CSN1b, CSN3, CSN4, CSN5, CSN6, CSN7, CSN8, Cbl, Ccz1, Chc, Cip4, Clc, Cog1, Cog2, Cog3, Cog4, Cog6, Cog7, Cog8, Crag, Cralbp, DCTN2-p50, DCTN3-p24, DCTN4-p62, DCTN5-p25, DCTN6-p27, DNaseII, Dap160, Dhc64C, Dlic, Dred, Egfr, EndoA, Eps-15, Fer1HCH, Fer2LCH, Fer3HCH, GAPcenA, GAPsec, GCC185, GCC88, GM130, Gapvd1, Gdi, Gga, GluRIB, Gmap, Golgin245, Golgin97, Gos28, Grasp65, HPS1, HPS4, Hasp, Hip1, Hrs, KdelR, Lerp, Lis-1, Membrin, Mon1, Mp, Mrp4, Mrp5, Mvb12, Nedd8, Nsf2, Ocrl, Octbeta1R, Octbeta2R, Octbeta3R, PAPLA1, PIP5K59B, Paf-AHalpha, Pgant2, Pgant5, Pi3K68D, RN-tre, Rab1, Rab10, Rab14, Rab18, Rab19, Rab21, Rab27, Rab3, Rab3-GAP, Rab3-GEF, Rab30, Rab32, Rab35, Rab39, Rab3GAP1, Rab4, Rab5, Rab6, Rab7, Rab8, Rab9, Rab9D, Rab9Db, Rab9E, Rab9Fa, Rab9Fb, RabX2, RabX5, RabX6, Rabex-5, Rep, Reps, Rich, Rint1, RpL40, RpS27A, SH3PX1, SIDL, Sar1, Sbf, Sdic1, Sdic2, Sdic3, Sdic4, SdicC, Sec13, Sec20, Sec23, Sec24AB, Sec24CD, Sec31, Slh, Snap25, Snap29, Snapin, Snx1, Snx6, Spn28B, Spn28Da, Spn28Db, Spn28F, Spn38F, Spn42Dd, Spn42De, Spn43Aa, Spn43Ab, Spn43Ad, Spn53F, Stam, Surf4, Syb, Synd, Synj, Sys1, Syt1, Syt4, Sytalpha, Sytbeta, Syx16, Syx17, Syx18, Syx1A, Syx4, Syx5, Syx6, TBC1D16, TBC1d7, TSG101, Tango1, Tbc1d15-17, Tbc1d8-9, Tmf, Torsin, Trs20, Trs23, Trs31, Trs33, Tsc1, Ubi-p5E, Ubi-p63E, Ubqn, Use1, VAChT, Vamp7, Vps2, Vps20, Vps24, Vps25, Vps28, Vps36, Vps37B, Vps45, Vps51, Vps52, Vps53, Vsp37A, Vti1a, Ykt6, Zw10, alien, alpha-Spec, alphaCOP, alphaSnap, bai, beta'COP, beta-Spec, betaCOP, brun, btsz, cindr, cni, ctp, cue, deltaCOP, drk, drongo, eca, epsilonCOP, ergic53, fws, gammaCOP, gammaSnap1, garz, gig, gry, hig, iPLA2-VIA, jar, key, krz, kst, l(2)03659, l(3)05822, l(3)76BDm, lap, lqf, lqfR, lsn, mAChR-A, mAChR-B, nSyb, nebu, or, p115, p24-1, p24-2, phu, pns, prtp, pum, rb, rdog, rgn, scat, shi, shrb, sktl, spri, step, stnB, sw, wkd, zetaCOP